Asb1
Organism: Mus musculus (translated from human by orthology)
Identifier: Q9WV74
Protein name: Ankyrin repeat and SOCS box protein 1

Regulation collected from pathway and interaction resources:
1. Ar (Androgen receptor) regulates transcription of Asb1 [HTRIdb; PMID 20610535]
2. Binding partners, no direction known: Cul5 [HINT, IntAct, SPIKE; PMID 16325183, 33961781]; Rnf7 [HINT, IntAct, SPIKE; PMID 16325183, 33961781]; Rnf7l [HINT, IntAct, SPIKE; PMID 16325183, 33961781]